A KEGG organism pathway
Organism: Antrostomus carolinensis (chuck-will's-widow) (Eukaryotes > Animals > Birds > other Neoaves)
Projected from a reference pathway through KEGG orthologs, so not all of it need apply to this organism.
Only part of this genome's gene assignments is listed here.

Reaction sequence 1:
1) 2-Oxoglutarate + Enzyme N6-(lipoyl)lysine => [Dihydrolipoyllysine-residue succinyltransferase] S-succinyldihydrolipoyllysine. 2-Oxoglutarate + Thiamin diphosphate <=> 3-Carboxy-1-hydroxypropyl-ThPP + CO2 (R00621, EC 1.2.4.2). Catalysed by 2-oxoglutarate dehydrogenase E1 component: OGDHL (104523568). Then: 3-Carboxy-1-hydroxypropyl-ThPP + Enzyme N6-(lipoyl)lysine <=> [Dihydrolipoyllysine-residue succinyltransferase] S-succinyldihydrolipoyllysine + Thiamin diphosphate (R03316, EC 1.2.4.2). Catalysed by 2-oxoglutarate dehydrogenase E1 component: OGDHL. Alternatively: 2-Oxoglutarate + Enzyme N6-(lipoyl)lysine <=> [Dihydrolipoyllysine-residue succinyltransferase] S-succinyldihydrolipoyllysine + CO2 (R01700, EC 1.2.4.2). Catalysed by 2-oxoglutarate dehydrogenase E1 component: OGDHL.
2) [Dihydrolipoyllysine-residue succinyltransferase] S-succinyldihydrolipoyllysine <=> Succinyl-CoA + Enzyme N6-(dihydrolipoyl)lysine. Succinyl-CoA + Enzyme N6-(dihydrolipoyl)lysine <=> CoA + [Dihydrolipoyllysine-residue succinyltransferase] S-succinyldihydrolipoyllysine (R02570, EC 2.3.1.61). Catalysed by 2-oxoglutarate dehydrogenase E2 component (dihydrolipoamide succinyltransferase): DLST (104524154).
3) Enzyme N6-(dihydrolipoyl)lysine <=> Enzyme N6-(lipoyl)lysine. Enzyme N6-(dihydrolipoyl)lysine + NAD+ <=> Enzyme N6-(lipoyl)lysine + NADH + H+ (R07618, EC 1.8.1.4). Catalysed by dihydrolipoyl dehydrogenase: DLD (104530936).
4) Succinyl-CoA <=> Succinate. GTP + Succinate + CoA <=> GDP + Orthophosphate + Succinyl-CoA (R00432, EC 6.2.1.4). Catalysed by succinyl-CoA synthetase alpha subunit: SUCLG1 (104518764); succinyl-CoA synthetase beta subunit: SUCLG2 (104530015), SUCLA2 (104532074). Alternatively: ITP + Succinate + CoA <=> IDP + Orthophosphate + Succinyl-CoA (R00727, EC 6.2.1.4). Catalysed by succinyl-CoA synthetase alpha subunit: SUCLG1; succinyl-CoA synthetase beta subunit: SUCLG2, SUCLA2.
5) Succinate <=> Fumarate. Quinone + Succinate <=> Hydroquinone + Fumarate (R02164, EC 1.3.5.1). Catalysed by succinate dehydrogenase (ubiquinone) flavoprotein subunit: SDHA (104522428); succinate dehydrogenase (ubiquinone) iron-sulfur subunit: SDHB (104530902); succinate dehydrogenase (ubiquinone) cytochrome b560 subunit: SDHC (104522861); succinate dehydrogenase (ubiquinone) membrane anchor subunit: SDHD (104519253).
6) Fumarate <=> (S)-Malate. (S)-Malate <=> Fumarate + H2O (R01082, EC 4.2.1.2). Catalysed by fumarate hydratase, class II: FH (104519009).
7) (S)-Malate <=> Oxaloacetate. (S)-Malate + NAD+ <=> Oxaloacetate + NADH + H+ (R00342, EC 1.1.1.37). Catalysed by malate dehydrogenase: MDH1 (104524070); malate dehydrogenase: MDH2 (104520946).

Reaction sequence 2:
1) Pyruvate + Thiamin diphosphate => 2-(alpha-Hydroxyethyl)thiamine diphosphate. Pyruvate + Thiamin diphosphate <=> 2-(alpha-Hydroxyethyl)thiamine diphosphate + CO2 (R00014, EC 1.2.4.1). Catalysed by pyruvate dehydrogenase E1 component subunit alpha: PDHA1 (104524327); pyruvate dehydrogenase E1 component subunit beta: PDHB (104529913).
2) 2-(alpha-Hydroxyethyl)thiamine diphosphate + Enzyme N6-(lipoyl)lysine <=> [Dihydrolipoyllysine-residue acetyltransferase] S-acetyldihydrolipoyllysine + Thiamin diphosphate (R03270, EC 1.2.4.1). Catalysed by pyruvate dehydrogenase E1 component subunit alpha: PDHA1; pyruvate dehydrogenase E1 component subunit beta: PDHB.
3) [Dihydrolipoyllysine-residue acetyltransferase] S-acetyldihydrolipoyllysine <=> Acetyl-CoA + Enzyme N6-(dihydrolipoyl)lysine. Acetyl-CoA + Enzyme N6-(dihydrolipoyl)lysine <=> CoA + [Dihydrolipoyllysine-residue acetyltransferase] S-acetyldihydrolipoyllysine (R02569, EC 2.3.1.12). Catalysed by pyruvate dehydrogenase E2 component (dihydrolipoyllysine-residue acetyltransferase): DLAT (104518452).
* Alternative to steps 1-3: Pyruvate => Acetyl-CoA. Pyruvate + CoA + NAD+ <=> Acetyl-CoA + CO2 + NADH + H+ (R00209, EC 1.2.1.104). Catalysed by pyruvate dehydrogenase E1 component subunit alpha: PDHA1; pyruvate dehydrogenase E1 component subunit beta: PDHB; dihydrolipoyl dehydrogenase: DLD; pyruvate dehydrogenase E2 component (dihydrolipoyllysine-residue acetyltransferase): DLAT.
4) Enzyme N6-(dihydrolipoyl)lysine <=> Enzyme N6-(lipoyl)lysine. Reaction R07618 (DLD), as in step 3 of reaction sequence 1.

Reaction sequence 3 (genes listed for only part of it):
1) Acetyl-CoA + Oxaloacetate <=> Citrate. Reaction R00351.
2) Citrate <=> Isocitrate. Citrate <=> cis-Aconitate + H2O (R01325, EC 4.2.1.3). Catalysed by aconitate hydratase: ACO2 (104522712), ACO1 (104527572). Then: Isocitrate <=> cis-Aconitate + H2O (R01900, EC 4.2.1.3). Catalysed by aconitate hydratase: ACO2, ACO1. Alternatively: Citrate <=> Isocitrate (R01324, EC 4.2.1.3). Catalysed by aconitate hydratase: ACO2, ACO1.
3) Isocitrate => 2-Oxoglutarate. Isocitrate + NADP+ <=> Oxalosuccinate + NADPH + H+ (R01899, EC 1.1.1.42). Catalysed by isocitrate dehydrogenase: IDH1 (104525522). Then: Oxalosuccinate <=> 2-Oxoglutarate + CO2 (R00268, EC 1.1.1.42). Catalysed by isocitrate dehydrogenase: IDH1. Alternatively: Isocitrate + NADP+ <=> 2-Oxoglutarate + CO2 + NADPH + H+ (R00267, EC 1.1.1.42). Catalysed by isocitrate dehydrogenase: IDH1. Alternatively: Isocitrate + NAD+ <=> 2-Oxoglutarate + CO2 + NADH + H+ (R00709, EC 1.1.1.41). Catalysed by isocitrate dehydrogenase (NAD+): IDH3A (104518445).
4) 2-Oxoglutarate + Enzyme N6-(lipoyl)lysine => [Dihydrolipoyllysine-residue succinyltransferase] S-succinyldihydrolipoyllysine. Reaction R00621 (OGDHL), as in step 1 of reaction sequence 1. Then: Reaction R03316 (OGDHL), as in step 1 of reaction sequence 1. Alternatively: Reaction R01700 (OGDHL), as in step 1 of reaction sequence 1.
5) [Dihydrolipoyllysine-residue succinyltransferase] S-succinyldihydrolipoyllysine <=> Succinyl-CoA + Enzyme N6-(dihydrolipoyl)lysine. Reaction R02570 (DLST), as in step 2 of reaction sequence 1.
6) Enzyme N6-(dihydrolipoyl)lysine <=> Enzyme N6-(lipoyl)lysine. Reaction R07618 (DLD), as in step 3 of reaction sequence 1.
7) Succinyl-CoA <=> Succinate. Reaction R00432 (SUCLG1, SUCLG2, SUCLA2), as in step 4 of reaction sequence 1. Alternatively: Reaction R00727 (SUCLG1, SUCLG2, SUCLA2), as in step 4 of reaction sequence 1.
8) Succinate <=> Fumarate. Reaction R02164 (SDHA, SDHB, SDHC, SDHD), as in step 5 of reaction sequence 1.
9) Fumarate <=> (S)-Malate. Reaction R01082 (FH), as in step 6 of reaction sequence 1.
10) (S)-Malate <=> Oxaloacetate. Reaction R00342 (MDH1, MDH2), as in step 7 of reaction sequence 1.

Further reactions:
* Acetyl-CoA + Oxaloacetate <=> Citrate. ATP + Citrate + CoA <=> ADP + Orthophosphate + Acetyl-CoA + Oxaloacetate (R00352, EC 2.3.3.8). Catalysed by ATP citrate (pro-S)-lyase: ACLY (104530485).
* Oxaloacetate => Phosphoenolpyruvate. GTP + Oxaloacetate <=> GDP + Phosphoenolpyruvate + CO2 (R00431, EC 4.1.1.32). Catalysed by phosphoenolpyruvate carboxykinase (GTP): PCK1 (104522663).
* Oxaloacetate => Phosphoenolpyruvate. ITP + Oxaloacetate <=> IDP + Phosphoenolpyruvate + CO2 (R00726, EC 4.1.1.32). Catalysed by phosphoenolpyruvate carboxykinase (GTP): PCK1.

Name of this pathway: Citrate cycle (TCA cycle) - Antrostomus carolinensis (chuck-will's-widow)
KEGG pathway acar00020
Class: Metabolism > Carbohydrate metabolism

Modules complete in this genome:
* Citrate cycle, second carbon oxidation, 2-oxoglutarate => oxaloacetate (M00011)
* Gluconeogenesis, oxaloacetate => fructose-6P (M00003)
* Pyruvate oxidation, pyruvate => acetyl-CoA (M00307)
